Pathway: Butanoate metabolism - Anaerocolumna sedimenticola
KEGG pathway anr00650
Organism: Anaerocolumna sedimenticola (Prokaryotes > Bacteria > Clostridia > Anaerocolumna)
Derived from the reference map by orthology, which does not show that the pathway is active here.
Class: Metabolism > Carbohydrate metabolism

## Reactions
  Acetyl-CoA <=> Acetoacetyl-CoA. 2 Acetyl-CoA <=> CoA + Acetoacetyl-CoA (R00238, EC 2.3.1.9). Catalysed by acetyl-CoA C-acetyltransferase: Ana3638_01650, Ana3638_07875.
  Pyruvate => Acetyl-CoA. Acetyl-CoA + Formate <=> CoA + Pyruvate (R00212, EC 2.3.1.54). Catalysed by formate C-acetyltransferase: pflB (Ana3638_19570).
  Pyruvate => (S)-2-Acetolactate. (S)-2-Acetolactate + CO2 <=> 2 Pyruvate (R00226, EC 2.2.1.6). Catalysed by acetolactate synthase I/II/III large subunit: ilvB (Ana3638_14435); acetolactate synthase I/III small subunit: ilvN (Ana3638_14130), ilvN (Ana3638_20060).
  Pyruvate => Acetyl-CoA. 2 Reduced ferredoxin + Acetyl-CoA + CO2 + 2 H+ <=> 2 Oxidized ferredoxin + Pyruvate + CoA (R01196, EC 1.2.7.1, 1.2.7.11). Catalysed by 2-oxoglutarate/2-oxoacid ferredoxin oxidoreductase subunit beta: Ana3638_18940; pyruvate-ferredoxin/flavodoxin oxidoreductase: nifJ (Ana3638_02025).
  Butanal => Butanoyl-CoA. Butanal + CoA + NAD+ <=> Butanoyl-CoA + NADH + H+ (R01172, EC 1.2.1.10). Catalysed by acetaldehyde dehydrogenase / alcohol dehydrogenase: adhE (Ana3638_04825), adhE (Ana3638_05515).
  Glutaconyl-1-CoA => Crotonoyl-CoA. Glutaconyl-1-CoA <=> Crotonoyl-CoA + CO2 (R03028, EC 1.3.8.6, 7.2.4.5). Catalysed by carboxybiotin decarboxylase: Ana3638_02755, Ana3638_06875, Ana3638_13390; glutaconyl-CoA/methylmalonyl-CoA decarboxylase subunit delta: Ana3638_16620.
